A KEGG organism pathway
Organism: Acropora millepora (Eukaryotes > Animals > other Eumetazoa > Cnidarians)
Derived from the reference map by orthology, which does not show that the pathway is active here.

## Reaction sequence 1
1) Acyl-CoA + Acetyl-CoA => 3-Oxoacyl-CoA. Acyl-CoA + Acetyl-CoA <=> CoA + 3-Oxoacyl-CoA (R00391, EC 2.3.1.16). Catalysed by acetyl-CoA acyltransferase 2: 114977314; acetyl-CoA acyltransferase: 114960382.
2) 3-Oxoacyl-CoA <=> (3S)-3-Hydroxyacyl-CoA. (3S)-3-Hydroxyacyl-CoA + NAD+ <=> 3-Oxoacyl-CoA + NADH + H+ (R01778, EC 1.1.1.211, 1.1.1.35). Catalysed by 3-hydroxyacyl-CoA dehydrogenase: 114963753; enoyl-CoA hydratase / long-chain 3-hydroxyacyl-CoA dehydrogenase: 114957985.
3) (3S)-3-Hydroxyacyl-CoA <=> trans-2,3-Dehydroacyl-CoA. (3S)-3-Hydroxyacyl-CoA <=> trans-2,3-Dehydroacyl-CoA + H2O (R02685, EC 4.2.1.17). Catalysed by enoyl-CoA hydratase: 114964711, 122947009, 122947491, 122964693; enoyl-CoA hydratase / long-chain 3-hydroxyacyl-CoA dehydrogenase: 114957985.
4) trans-2,3-Dehydroacyl-CoA => Acyl-CoA. Acyl-CoA + NADP+ <=> trans-2,3-Dehydroacyl-CoA + NADPH + H+ (R07162, EC 1.3.1.38). Catalysed by mitochondrial enoyl-[acyl-carrier protein] reductase / trans-2-enoyl-CoA reductase: 114955900.
5) From the substrate of step 1: Butanoyl-CoA + Acetyl-CoA => 3-Oxohexanoyl-CoA. Acetyl-CoA + Butanoyl-CoA <=> CoA + 3-Oxohexanoyl-CoA (R01177, EC 2.3.1.16). Catalysed by acetyl-CoA acyltransferase 2: 114977314; acetyl-CoA acyltransferase: 114960382.
6) 3-Oxohexanoyl-CoA <=> (S)-Hydroxyhexanoyl-CoA. (S)-Hydroxyhexanoyl-CoA + NAD+ <=> 3-Oxohexanoyl-CoA + NADH + H+ (R04748, EC 1.1.1.211, 1.1.1.35). Catalysed by 3-hydroxyacyl-CoA dehydrogenase: 114963753; enoyl-CoA hydratase / long-chain 3-hydroxyacyl-CoA dehydrogenase: 114957985.
7) (S)-Hydroxyhexanoyl-CoA <=> trans-Hex-2-enoyl-CoA. (S)-Hydroxyhexanoyl-CoA <=> trans-Hex-2-enoyl-CoA + H2O (R04749, EC 4.2.1.17). Catalysed by enoyl-CoA hydratase: 114964711, 122947009, 122947491, 122964693; enoyl-CoA hydratase / long-chain 3-hydroxyacyl-CoA dehydrogenase: 114957985.
8) trans-Hex-2-enoyl-CoA => Hexanoyl-CoA. trans-Hex-2-enoyl-CoA + NADPH + H+ <=> Hexanoyl-CoA + NADP+ (R06985, EC 1.3.1.38). Catalysed by mitochondrial enoyl-[acyl-carrier protein] reductase / trans-2-enoyl-CoA reductase: 114955900.
9) Hexanoyl-CoA + Acetyl-CoA => 3-Oxooctanoyl-CoA. Hexanoyl-CoA + Acetyl-CoA <=> CoA + 3-Oxooctanoyl-CoA (R04747, EC 2.3.1.16). Catalysed by acetyl-CoA acyltransferase 2: 114977314; acetyl-CoA acyltransferase: 114960382.
10) 3-Oxooctanoyl-CoA <=> (S)-3-Hydroxyoctanoyl-CoA. (S)-3-Hydroxyoctanoyl-CoA + NAD+ <=> 3-Oxooctanoyl-CoA + NADH + H+ (R04745, EC 1.1.1.211, 1.1.1.35). Catalysed by 3-hydroxyacyl-CoA dehydrogenase: 114963753; enoyl-CoA hydratase / long-chain 3-hydroxyacyl-CoA dehydrogenase: 114957985.
11) (S)-3-Hydroxyoctanoyl-CoA <=> trans-Oct-2-enoyl-CoA. (S)-3-Hydroxyoctanoyl-CoA <=> trans-Oct-2-enoyl-CoA + H2O (R04746, EC 4.2.1.17). Catalysed by enoyl-CoA hydratase: 114964711, 122947009, 122947491, 122964693; enoyl-CoA hydratase / long-chain 3-hydroxyacyl-CoA dehydrogenase: 114957985.
12) trans-Oct-2-enoyl-CoA => Octanoyl-CoA. Octanoyl-CoA + NADP+ <=> trans-Oct-2-enoyl-CoA + NADPH + H+ (R03776, EC 1.3.1.38). Catalysed by mitochondrial enoyl-[acyl-carrier protein] reductase / trans-2-enoyl-CoA reductase: 114955900.
13) Octanoyl-CoA + Acetyl-CoA => 3-Oxodecanoyl-CoA. Octanoyl-CoA + Acetyl-CoA <=> CoA + 3-Oxodecanoyl-CoA (R03778, EC 2.3.1.16). Catalysed by acetyl-CoA acyltransferase 2: 114977314; acetyl-CoA acyltransferase: 114960382.
14) 3-Oxodecanoyl-CoA <=> (S)-Hydroxydecanoyl-CoA. (S)-Hydroxydecanoyl-CoA + NAD+ <=> 3-Oxodecanoyl-CoA + NADH + H+ (R04743, EC 1.1.1.211, 1.1.1.35). Catalysed by 3-hydroxyacyl-CoA dehydrogenase: 114963753; enoyl-CoA hydratase / long-chain 3-hydroxyacyl-CoA dehydrogenase: 114957985.
15) (S)-Hydroxydecanoyl-CoA <=> trans-Dec-2-enoyl-CoA. (S)-Hydroxydecanoyl-CoA <=> trans-Dec-2-enoyl-CoA + H2O (R04744, EC 4.2.1.17). Catalysed by enoyl-CoA hydratase: 114964711, 122947009, 122947491, 122964693; enoyl-CoA hydratase / long-chain 3-hydroxyacyl-CoA dehydrogenase: 114957985.
16) trans-Dec-2-enoyl-CoA => Decanoyl-CoA. Decanoyl-CoA + NADP+ <=> trans-Dec-2-enoyl-CoA + NADPH + H+ (R04753, EC 1.3.1.38). Catalysed by mitochondrial enoyl-[acyl-carrier protein] reductase / trans-2-enoyl-CoA reductase: 114955900.
17) Decanoyl-CoA + Acetyl-CoA => 3-Oxododecanoyl-CoA. Decanoyl-CoA + Acetyl-CoA <=> CoA + 3-Oxododecanoyl-CoA (R04742, EC 2.3.1.16). Catalysed by acetyl-CoA acyltransferase 2: 114977314; acetyl-CoA acyltransferase: 114960382.
18) 3-Oxododecanoyl-CoA <=> (S)-3-Hydroxydodecanoyl-CoA. (S)-3-Hydroxydodecanoyl-CoA + NAD+ <=> 3-Oxododecanoyl-CoA + NADH + H+ (R04741, EC 1.1.1.211, 1.1.1.35). Catalysed by 3-hydroxyacyl-CoA dehydrogenase: 114963753; enoyl-CoA hydratase / long-chain 3-hydroxyacyl-CoA dehydrogenase: 114957985.
19) (S)-3-Hydroxydodecanoyl-CoA <=> 2-trans-Dodecenoyl-CoA. (S)-3-Hydroxydodecanoyl-CoA <=> 2-trans-Dodecenoyl-CoA + H2O (R04170, EC 4.2.1.17). Catalysed by enoyl-CoA hydratase: 114964711, 122947009, 122947491, 122964693; enoyl-CoA hydratase / long-chain 3-hydroxyacyl-CoA dehydrogenase: 114957985.
20) 2-trans-Dodecenoyl-CoA => Lauroyl-CoA. Lauroyl-CoA + NADP+ <=> 2-trans-Dodecenoyl-CoA + NADPH + H+ (R03856, EC 1.3.1.38). Catalysed by mitochondrial enoyl-[acyl-carrier protein] reductase / trans-2-enoyl-CoA reductase: 114955900.
21) Lauroyl-CoA + Acetyl-CoA => 3-Oxotetradecanoyl-CoA. Lauroyl-CoA + Acetyl-CoA <=> CoA + 3-Oxotetradecanoyl-CoA (R03858, EC 2.3.1.16). Catalysed by acetyl-CoA acyltransferase 2: 114977314; acetyl-CoA acyltransferase: 114960382.
22) 3-Oxotetradecanoyl-CoA <=> (S)-3-Hydroxytetradecanoyl-CoA. (S)-3-Hydroxytetradecanoyl-CoA + NAD+ <=> 3-Oxotetradecanoyl-CoA + NADH (R04739, EC 1.1.1.211, 1.1.1.35). Catalysed by 3-hydroxyacyl-CoA dehydrogenase: 114963753; enoyl-CoA hydratase / long-chain 3-hydroxyacyl-CoA dehydrogenase: 114957985.
23) (S)-3-Hydroxytetradecanoyl-CoA <=> trans-Tetradec-2-enoyl-CoA. (S)-3-Hydroxytetradecanoyl-CoA <=> trans-Tetradec-2-enoyl-CoA + H2O (R04740, EC 4.2.1.17). Catalysed by enoyl-CoA hydratase: 114964711, 122947009, 122947491, 122964693; enoyl-CoA hydratase / long-chain 3-hydroxyacyl-CoA dehydrogenase: 114957985.
24) trans-Tetradec-2-enoyl-CoA => Tetradecanoyl-CoA. Tetradecanoyl-CoA + NADP+ <=> trans-Tetradec-2-enoyl-CoA + NADPH + H+ (R03989, EC 1.3.1.38). Catalysed by mitochondrial enoyl-[acyl-carrier protein] reductase / trans-2-enoyl-CoA reductase: 114955900.
25) Tetradecanoyl-CoA + Acetyl-CoA => 3-Oxopalmitoyl-CoA. Tetradecanoyl-CoA + Acetyl-CoA <=> CoA + 3-Oxopalmitoyl-CoA (R03991, EC 2.3.1.16). Catalysed by acetyl-CoA acyltransferase 2: 114977314; acetyl-CoA acyltransferase: 114960382.
26) 3-Oxopalmitoyl-CoA <=> (S)-3-Hydroxyhexadecanoyl-CoA. (S)-3-Hydroxyhexadecanoyl-CoA + NAD+ <=> 3-Oxopalmitoyl-CoA + NADH + H+ (R04737, EC 1.1.1.211, 1.1.1.35). Catalysed by 3-hydroxyacyl-CoA dehydrogenase: 114963753; enoyl-CoA hydratase / long-chain 3-hydroxyacyl-CoA dehydrogenase: 114957985.
27) (S)-3-Hydroxyhexadecanoyl-CoA <=> trans-Hexadec-2-enoyl-CoA. (S)-3-Hydroxyhexadecanoyl-CoA <=> trans-Hexadec-2-enoyl-CoA + H2O (R04738, EC 4.2.1.17). Catalysed by enoyl-CoA hydratase: 114964711, 122947009, 122947491, 122964693; enoyl-CoA hydratase / long-chain 3-hydroxyacyl-CoA dehydrogenase: 114957985.
28) trans-Hexadec-2-enoyl-CoA => Palmitoyl-CoA. Palmitoyl-CoA + NADP+ <=> trans-Hexadec-2-enoyl-CoA + NADPH + H+ (R01278, EC 1.3.1.38). Catalysed by mitochondrial enoyl-[acyl-carrier protein] reductase / trans-2-enoyl-CoA reductase: 114955900.

## Further reactions
Palmitoyl-CoA => Hexadecanoic acid. Palmitoyl-CoA + H2O <=> CoA + Hexadecanoic acid (R01274, EC 3.1.2.2, 3.1.2.22). Catalysed by palmitoyl-protein thioesterase: 114960551, 114965668; acyl-coenzyme A thioesterase 7: 114969955.
Malonyl-CoA + Very-long-chain acyl-CoA => Very-long-chain 3-oxoacyl-CoA. Very-long-chain acyl-CoA + Malonyl-CoA <=> Very-long-chain 3-oxoacyl-CoA + CO2 + CoA (R10825, EC 2.3.1.199). Catalysed by elongation of very long chain fatty acids protein 5: 114969473, 114969474; elongation of very long chain fatty acids protein 4: 114974467, 114974528, 114975126, 114975144, 114975162, 114975644.
Very-long-chain 3-oxoacyl-CoA => Very-long-chain (3R)-3-hydroxyacyl-CoA. Very-long-chain (3R)-3-hydroxyacyl-CoA + NADP+ <=> Very-long-chain 3-oxoacyl-CoA + NADPH + H+ (R10826, EC 1.1.1.330). Catalysed by 17beta-estradiol 17-dehydrogenase / very-long-chain 3-oxoacyl-CoA reductase: 114964230, 114964231.
Very-long-chain (3R)-3-hydroxyacyl-CoA => Very-long-chain trans-2,3-dehydroacyl-CoA. Very-long-chain (3R)-3-hydroxyacyl-CoA <=> Very-long-chain trans-2,3-dehydroacyl-CoA + H2O (R10827, EC 4.2.1.134). Catalysed by very-long-chain (3R)-3-hydroxyacyl-CoA dehydratase: 114957812, 114975404.
Very-long-chain trans-2,3-dehydroacyl-CoA => Long-chain acyl-CoA. Very-long-chain acyl-CoA + NADP+ <=> Very-long-chain trans-2,3-dehydroacyl-CoA + NADPH + H+ (R10828, EC 1.3.1.93). Catalysed by very-long-chain enoyl-CoA reductase: 114956483.
Long-chain acyl-CoA => Long-chain fatty acid. Long-chain acyl-CoA + H2O <=> Long-chain fatty acid + CoA (R09450, EC 3.1.2.2). Catalysed by acyl-coenzyme A thioesterase THEM4: 114959498; acyl-coenzyme A thioesterase 7: 114969955; acyl-coenzyme A thioesterase MBLAC2: 114947957.

The pathway described above: Fatty acid elongation - Acropora millepora
KEGG pathway amil00062
Class: Metabolism > Lipid metabolism

## Modules complete in this genome
Fatty acid elongation in endoplasmic reticulum (M00415)
Fatty acid elongation in mitochondria (M00085)
